# DNA damage response > base excision repair (BER) > methyladenine-DNA glycosylase (MAG)

Organism: Cenchrus purpureus
Source: MapMan bin assignment (PLAZA 5.0)

Genes assigned to this bin (3):
- GWHGAORA025447
- GWHGAORA060906
- GWHGAORA060967

Identifier: 14.5.3
Parent bin: DNA damage response > base excision repair (BER)
